D-alanine biosynthesis in Legionella tucsonensis

Class: Amino-acid biosynthesis. Proteins placed by automatic annotation (unreviewed entries).

Sub-pathway: D-alanine from L-alanine
Step 1 of 1: alanine racemase (EC 5.1.1.1). Genes: alr (Ltuc_0603, A0A0W0ZUL7)
  L-alanine = D-alanine [RHEA:20249]
